Tyrosine Biosynthesis (PW399820)

Organism: Parabacteroides goldsteinii dnLKV18
Category: Metabolic
Propagated by homology from PW000806

Description:
Tyrosine is one of the amino acid used in protein synthesis. The tyrosine biosynthesis pathways is connected with the chorismate biosynthesis pathway. Chorismate biosynthesis produce the chorismate, which can further be converted to prephenate by T-protein. Combined with cofactor, NAD, prephenate has been further converted to 4-Hydroxyphenylpyruvic acid by T-protein with generated NADH and carbon dioxide. Tyrosine aminotransferase catalyzes 4-Hydroxyphenylpyruvic acid to tyrosine, and also converts glutamic acid to oxoglutaric acid. Tyrosine will be further catalyzed into various molecules such as 2-iminoacetate, p-Cresol, 5'Deoxyadenosine and L-Methionine; or it will be exported from cell via the lysine exporter.

Proteins:
Phospho-2-dehydro-3-deoxyheptonate aldolase; Aminotransferase

Genes in the diagram:
C803_04771, C803_00062, dapL, C803_05420, C803_01377

Compounds and other labels in the diagram:
2-iminoacetate; 4-Hydroxyphenylpyruvic acid; 5'-Deoxyadenosine; Carbon dioxide; Chorismate; Hydrogen Ion; L-Glutamic acid; L-Methionine; L-Tyrosine; NAD; NADH; NADP; NADPH; O-Phosphotyrosine; Oxoglutaric acid; p-Cresol; Phosphate; Prephenate; Protein; S-Adenosylmethionine; Water